Organism: Candidatus Nitrosomarinus catalina SPOT01, genome GCF_002156965.1 (Nitrososphaerota); 4 of 7 orthologous groups of one pathway present.

- SsuD, Pyrimidine monooxygenase RutA (COG2141; EC 1.14.99.46): NMSP_RS02510 (WP_086908348.1, 369 aa), NMSP_RS03850 (WP_086907537.1, 321 aa)
  (1) uracil + FMNH2 + NADH + O2 = (Z)-3-ureidoacrylate + FMN + NAD(+) + H2O + H(+). (2) thymine + FMNH2 + NADH + O2 = (Z)-2-methylureidoacrylate + FMN + NAD(+) + H2O + H(+)
- RidA, Enamine deaminase RidA (COG0251; EC 3.5.99.10): NMSP_RS02580 (WP_086907307.1, 151 aa)
  (1) 2-iminobutanoate + H2O = 2-oxobutanoate + NH4(+). (2) 2-iminopropanoate + H2O = pyruvate + NH4(+)
- NfnB, Malonic semialdehyde reductase (COG0778; EC 1.1.1.298): NMSP_RS03060 (WP_086907392.1, 216 aa), NMSP_RS03150 (WP_086907407.1, 201 aa), NMSP_RS07955 (WP_086908237.1, 234 aa)
  3-hydroxypropanoate + NADP(+) = 3-oxopropanoate + NADPH + H(+)
- YdfG, 3-hydroxy acid dehydrogenase (COG4221; 1.1.1.298;EC 1.1.1.381): NMSP_RS08180 (WP_086908276.1, 246 aa)
  3-hydroxypropanoate + NADP(+) = 3-oxopropanoate + NADPH + H(+); L-allo-threonine + NADP(+) = aminoacetone + CO2 + NADPH
Not found in this genome: PncA (COG1335), RutF (COG1853), UraA (COG2233)

Pathway or system: Pyrimidine degradation.
